Fatty Acid Degradation in Legionella maceachernii ATCC 35300
Subsystem of EMBL GEMs Legionella maceachernii ATCC 35300, a genome-scale metabolic model of Legionella maceachernii ATCC 35300. It holds 3 reactions and 3 genes.
The model file names no subsystems; reactions are grouped by the subsystem or pathway that their identifiers have in BiGG, VMH, KEGG or MetaCyc, so a group may be only a fragment of its pathway.

reaction | equation | compartment | EC | gene rule | PMID
Acyl-CoA dehydrogenase (butanoyl-CoA) | Crotonoyl-CoA + H+ + NADH → Butanoyl-CoA + NAD+ | cytosol | 1.3.99.2 | WP_058451721.1 | -
Acyl-CoA dehydrogenase (hexanoyl-CoA) | H+ + Trans-Hex-2-enoyl-CoA + NADH → Hexanoyl-CoA (n-C6:0CoA) + NAD+ | cytosol | 1.3.1.44 | WP_058451375.1 or WP_058451721.1 | -
Fatty acid  CoA ligase  tetradecanoate | ATP + CoA + Tetradecanoate (n-C14:0) → AMP + Diphosphate + Tetradecanoyl-CoA (n-C14:0CoA) | cytosol | - | WP_058452893.1 | -